Organism: Streptomyces ferrugineus. Proteins placed by automatic annotation (unreviewed entries).

Member: dTDP-4-dehydrorhamnose 3,5-epimerase (EC 5.1.3.13). Genes: rfbC (IM697_33620, A0A7M2SGU0), rfbC (IM697_20730, A0A7M2SYH1)
  dTDP-4-dehydro-6-deoxy-alpha-D-glucose = dTDP-4-dehydro-beta-L-rhamnose [RHEA:16969]
Other members. Genes: rfbD (IM697_20720, A0A7M2SZA6)

Pathway: dTDP-L-rhamnose biosynthesis (carbohydrate biosynthesis) in Streptomyces ferrugineus.
